A KEGG organism pathway
Organism: Opitutaceae bacterium TAV5 (Prokaryotes > Bacteria > Verrucomicrobiota > unclassified Opitutaceae)
Projected from a reference pathway through KEGG orthologs, so not all of it need apply to this organism.

## Reaction sequence 1
(1) L-Valine <=> 3-Methyl-2-oxobutanoic acid. L-Valine + 2-Oxoglutarate <=> 3-Methyl-2-oxobutanoic acid + L-Glutamate (R01214, EC 2.6.1.42). Catalysed by branched-chain amino acid aminotransferase: OPIT5_15855, OPIT5_24180.
(2) 3-Methyl-2-oxobutanoic acid => 2-Dehydropantoate. 5,10-Methylenetetrahydrofolate + 3-Methyl-2-oxobutanoic acid + H2O <=> Tetrahydrofolate + 2-Dehydropantoate (R01226, EC 2.1.2.11). Catalysed by 3-methyl-2-oxobutanoate hydroxymethyltransferase: OPIT5_05385.
(3) 2-Dehydropantoate <=> (R)-Pantoate. (R)-Pantoate + NADP+ <=> 2-Dehydropantoate + NADPH + H+ (R02472, EC 1.1.1.169). Catalysed by 2-dehydropantoate 2-reductase: OPIT5_00650.
(4) New starting compound: L-Aspartate => beta-Alanine. L-Aspartate <=> beta-Alanine + CO2 (R00489, EC 4.1.1.11). Catalysed by aspartate 1-decarboxylase: OPIT5_30570.
(5) (R)-Pantoate + beta-Alanine => Pantothenate. ATP + (R)-Pantoate + beta-Alanine <=> AMP + Diphosphate + Pantothenate (R02473, EC 6.3.2.1). Catalysed by pantoate--beta-alanine ligase: OPIT5_09250.

## Reaction sequence 2
(1) Pantothenate => D-4'-Phosphopantothenate. ATP + Pantothenate <=> ADP + D-4'-Phosphopantothenate (R03018, EC 2.7.1.33). Catalysed by type III pantothenate kinase: OPIT5_07195.
(2) D-4'-Phosphopantothenate => (R)-4'-Phosphopantothenoyl-L-cysteine. CTP + D-4'-Phosphopantothenate + L-Cysteine <=> CMP + Diphosphate + (R)-4'-Phosphopantothenoyl-L-cysteine (R04231, EC 6.3.2.5). Catalysed by phosphopantothenoylcysteine decarboxylase / phosphopantothenate---cysteine ligase: OPIT5_05390; phosphopantothenate---cysteine ligase (CTP): OPIT5_05395.
(3) (R)-4'-Phosphopantothenoyl-L-cysteine => Pantetheine 4'-phosphate. (R)-4'-Phosphopantothenoyl-L-cysteine <=> Pantetheine 4'-phosphate + CO2 (R03269, EC 4.1.1.36). Catalysed by phosphopantothenoylcysteine decarboxylase / phosphopantothenate---cysteine ligase: OPIT5_05390.
(4) Pantetheine 4'-phosphate <=> Dephospho-CoA. ATP + Pantetheine 4'-phosphate <=> Diphosphate + Dephospho-CoA (R03035, EC 2.7.7.3). Catalysed by pantetheine-phosphate adenylyltransferase: OPIT5_28185.
(5) Dephospho-CoA => CoA. ATP + Dephospho-CoA <=> ADP + CoA (R00130, EC 2.7.1.24). Catalysed by dephospho-CoA kinase: OPIT5_27215.

## Further reactions
CoA + Apo-[acyl-carrier protein] => Acyl-carrier protein + Adenosine 3',5'-bisphosphate. CoA + Apo-[acyl-carrier protein] <=> Adenosine 3',5'-bisphosphate + Acyl-carrier protein (R01625, EC 2.7.8.7). Catalysed by holo-[acyl-carrier protein] synthase: OPIT5_25200.
Pyruvate => (S)-2-Acetolactate. (S)-2-Acetolactate + CO2 <=> 2 Pyruvate (R00226, EC 2.2.1.6). Catalysed by acetolactate synthase I/II/III large subunit: OPIT5_04555, OPIT5_12220, OPIT5_24135; acetolactate synthase I/III small subunit: OPIT5_12215, OPIT5_30880.
(S)-2-Acetolactate => (R)-2,3-Dihydroxy-3-methylbutanoate. (R)-2,3-Dihydroxy-3-methylbutanoate + NADP+ <=> (S)-2-Acetolactate + NADPH + H+ (R04439, EC 1.1.1.86). Catalysed by ketol-acid reductoisomerase: OPIT5_30870.
(R)-2,3-Dihydroxy-3-methylbutanoate => 3-Methyl-2-oxobutanoic acid. (R)-2,3-Dihydroxy-3-methylbutanoate <=> 3-Methyl-2-oxobutanoic acid + H2O (R04441, EC 4.2.1.9). Catalysed by dihydroxy-acid dehydratase: OPIT5_03680, OPIT5_09230.
Pantetheine => Pantetheine 4'-phosphate. ATP + Pantetheine <=> ADP + Pantetheine 4'-phosphate (R02971, EC 2.7.1.33). Catalysed by type III pantothenate kinase: OPIT5_07195.
N-((R)-Pantothenoyl)-L-cysteine => (R)-4'-Phosphopantothenoyl-L-cysteine. ATP + N-((R)-Pantothenoyl)-L-cysteine <=> ADP + (R)-4'-Phosphopantothenoyl-L-cysteine (R04391, EC 2.7.1.33). Catalysed by type III pantothenate kinase: OPIT5_07195.

The pathway described above: Pantothenate and CoA biosynthesis - Opitutaceae bacterium TAV5
KEGG pathway obt00770
Class: Metabolism > Metabolism of cofactors and vitamins

## Modules complete in this genome
Valine/isoleucine biosynthesis, pyruvate => valine / 2-oxobutanoate => isoleucine (M00019)
Pantothenate biosynthesis, valine/L-aspartate => pantothenate (M00119)
Coenzyme A biosynthesis, pantothenate => CoA (M00120)
